# Flagellar assembly - Chromobacterium rhizoryzae
KEGG pathway crz02040
Organism: Chromobacterium rhizoryzae (Prokaryotes > Bacteria > Betaproteobacteria > Chromobacterium)
Projected from a reference pathway through KEGG orthologs, so not all of it need apply to this organism.
Class: Cellular Processes > Cell motility

[Genes]
  D1345_15225: flagellar hook-basal body protein [K02408]
  fliE (D1345_13100): flagellar hook-basal body complex protein FliE [K02408]
  fliF (D1345_15220): flagellar M-ring protein FliF [K02409]
  fliF (D1345_13095): flagellar basal body M-ring protein FliF [K02409]
  fliG (D1345_15215): flagellar motor switch protein FliG [K02410]
  fliG (D1345_13090): flagellar motor switch protein FliG [K02410]
  D1345_15210: flagellar assembly protein H [K02411]
  D1345_13085: flagellar assembly protein FliH [K02411]
  fliI (D1345_15205): flagellar protein export ATPase FliI [K02412; EC 7.4.2.8]
  fliI (D1345_13080): flagellar protein export ATPase FliI [K02412; EC 7.4.2.8]
  fliJ (D1345_13075): flagellar export protein FliJ [K02413]
  D1345_13070: flagellar hook-length control protein FliK [K02414]
  D1345_15180: flagellar hook-length control protein FliK [K02414]
  D1345_13065: flagellar basal body-associated protein FliL [K02415]
  D1345_15175: flagellar basal body-associated protein FliL [K02415]
  D1345_15230: flagellar motor switch protein FliM [K02416]
  fliM (D1345_13060): flagellar motor switch protein FliM [K02416]
  fliN (D1345_15235): flagellar motor switch protein FliN [K02417]
  fliN (D1345_13055): flagellar motor switch protein FliN [K02417]
  fliO (D1345_13050): flagellar biosynthetic protein FliO [K02418]
  fliP (D1345_13045): flagellar biosynthetic protein FliP [K02419]
  fliP (D1345_15240): flagellar biosynthetic protein FliP [K02419]
  fliQ (D1345_13040): flagellar biosynthetic protein FliQ [K02420]
  fliQ (D1345_15245): flagellar biosynthetic protein FliQ [K02420]
  fliR (D1345_13035): flagellar biosynthetic protein FliR [K02421]
  fliR (D1345_15250): flagellar biosynthetic protein FliR [K02421]
  D1345_15260: flagellar biosynthesis protein FlhA [K02400]
  flhA (D1345_17785): flagellar biosynthesis protein FlhA [K02400]
  flhB (D1345_15255): flagellar type III secretion system protein FlhB [K02401]
  flhB (D1345_17780): flagellar type III secretion system protein FlhB [K02401]
  flgA (D1345_13385): flagella basal body P-ring formation protein FlgA [K02386]
  flgA (D1345_18620): flagella basal body P-ring formation protein FlgA [K02386]
  flgB (D1345_13380): flagellar basal body rod protein FlgB [K02387]
  flgB (D1345_12840): flagellar basal body rod protein FlgB [K02387]
  flgC (D1345_13375): flagellar basal body rod protein FlgC [K02388]
  flgC (D1345_12835): flagellar basal body rod protein FlgC [K02388]
  D1345_13370: flagellar biosynthesis protein FlgD [K02389]
  D1345_12830: flagellar hook assembly protein FlgD [K02389]
  D1345_13365: flagellar hook-basal body complex protein [K02390]
  D1345_12825: flagellar hook protein FlgE [K02390]
  D1345_13360: flagellar basal body rod protein FlgF [K02391]
  D1345_12820: flagellar basal body rod protein FlgF [K02391]
  flgG (D1345_13355): flagellar basal-body rod protein FlgG [K02392]
  flgG (D1345_12815): flagellar basal-body rod protein FlgG [K02392]
  flgH (D1345_13350): flagellar basal body L-ring protein FlgH [K02393]
  D1345_12810: flagellar basal body L-ring protein FlgH [K02393]
  flgI (D1345_13345): flagellar basal body P-ring protein FlgI [K02394]
  flgI (D1345_12805): flagellar basal body P-ring protein FlgI [K02394]
  D1345_13340: flagellar biosynthesis protein FlgJ [K02395]
  flgJ (D1345_12800): flagellar assembly peptidoglycan hydrolase FlgJ [K02395]
  D1345_15140: flagellar assembly peptidoglycan hydrolase FlgJ [K02395]
  flgK (D1345_13335): flagellar hook-associated protein FlgK [K02396]
  flgK (D1345_12795): flagellar hook-associated protein FlgK [K02396]
  flgL (D1345_13330): flagellar hook-associated protein 3 [K02397]
  flgL (D1345_12790): flagellar hook-associated protein 3 [K02397]
  D1345_06500: hypothetical protein [K09860]
  D1345_12770: Lateral flagellin [K02406]
  D1345_11985: flagellin FliC [K02406]
  D1345_18275: flagellin FliC [K02406]
  D1345_18280: flagellin FliC [K02406]
  D1345_09850: flagellar protein [K02407]
  D1345_15195: flagellar hook protein FliD [K02407]
  D1345_18265: flagellar protein [K02407]
  D1345_03375: hypothetical protein [K02407]
  fliS (D1345_15190): flagellar export chaperone FliS [K02422]
  fliS (D1345_18260): flagellar export chaperone FliS [K02422]
  motA (D1345_07790): flagellar motor stator protein MotA [K02556]
  D1345_17805: flagellar motor protein [K02556]
  motA (D1345_13190): flagellar motor stator protein MotA [K02556]
  motA (D1345_15165): flagellar motor stator protein MotA [K02556]
  motB (D1345_07795): motility protein MotB [K02557]
  motD (D1345_14870): flagellar motor protein MotD [K02557]
  D1345_15160: histidine kinase [K02557]
  flgM (D1345_15150): flagellar biosynthesis anti-sigma factor FlgM [K02398]
  flgM (D1345_18615): flagellar biosynthesis anti-sigma factor FlgM [K02398]
  D1345_15145: flagellar protein FlgN [K02399]
  D1345_18610: flagellar protein FlgN [K02399]
  D1345_19305: cystine ABC transporter substrate-binding protein [K02424]
  rpoD (D1345_18730): RNA polymerase sigma factor RpoD [K03086]
  D1345_04315: RNA polymerase factor sigma-54 [K03092]
  D1345_13105: sigma-54-dependent Fis family transcriptional regulator [K10943]
  D1345_17800: RNA polymerase sigma factor FliA [K02405]
  D1345_15170: RNA polymerase sigma factor FliA [K02405]
